MapMan bin: Solute transport > channels > VIC superfamily > cation channel (DMI1)
Species: Trochodendron aralioides
Database: MapMan bin assignment (PLAZA 5.0)
Identifier: 24.3.2.5
Parent bin: Solute transport > channels > VIC superfamily

Genes assigned to this bin (5):
- TAR628G1217
- TAR636G0266
- TAR633G2324
- TAR633G1377
- TAR365G0259
